Brassinosteroid biosynthesis in Chlamydomonas incerta

Class: Plant hormone biosynthesis. Proteins placed by automatic annotation (unreviewed entries).

Member: 3-oxo-5alpha-steroid 4-dehydrogenase (NADP(+)) (EC 1.3.1.22). Genes: HXX76_004714 (A0A835TKG1)
  a 3-oxo-5alpha-steroid + NADP(+) = a 3-oxo-Delta(4)-steroid + NADPH + H(+) [RHEA:54384]
